Secondary metabolism > terpenoids > mevalonate pathway > phosphomevalonate kinase
Vanilla planifolia, MapMan bin assignment (PLAZA 5.0)

Identifier: 9.1.1.5
Parent bin: Secondary metabolism > terpenoids > mevalonate pathway

Genes assigned to this bin (2):
- HPP92_020877
- HPP92_020889
